D-Amino acid metabolism - Sedimentisphaera salicampi
KEGG pathway pbp00470
Organism: Sedimentisphaera salicampi (Prokaryotes > Bacteria > Planctomycetota > Sedimentisphaera)
Projected from a reference pathway through KEGG orthologs, so not all of it need apply to this organism.
Class: Metabolism > Metabolism of other amino acids

Reactions
- D-Ornithine <=> 5-Amino-2-oxopentanoic acid. D-Ornithine + 2-Oxo acid <=> 5-Amino-2-oxopentanoic acid + D-Amino acid (R02459, EC 2.6.1.21). Catalysed by D-alanine transaminase: dat (STSP1_00817).
- D-Arginine <=> 5-Guanidino-2-oxopentanoate. D-Arginine + 2-Oxo acid <=> 5-Guanidino-2-oxopentanoate + D-Amino acid (R02924, EC 2.6.1.21). Catalysed by D-alanine transaminase: dat.
- L-Alanine <=> D-Alanine (R00401, EC 5.1.1.1). Catalysed by alanine racemase: alr1 (STSP1_02321).
- D-Alanine <=> Pyruvate. D-Alanine + 2-Oxoglutarate <=> Pyruvate + D-Glutamate (R01148, EC 2.6.1.21). Catalysed by D-alanine transaminase: dat.
- D-Alanine => D-Alanyl-D-alanine. ATP + 2 D-Alanine <=> ADP + Orthophosphate + D-Alanyl-D-alanine (R01150, EC 6.3.2.4). Catalysed by D-alanine-D-alanine ligase: ddl (STSP1_01359).
- D-Alanine <=> Pyruvate. D-Amino acid + Pyruvate <=> 2-Oxo acid + D-Alanine (R01344, EC 2.6.1.21). Catalysed by D-alanine transaminase: dat.
- D-Glutamine => D-Glutamate. D-Glutamine + H2O <=> D-Glutamate + Ammonia (R01579, EC 3.5.1.2). Catalysed by phosphoribosylformylglycinamidine synthase subunit PurQ / glutaminase: purL_1 (STSP1_00448).
- D-Glutamate => UDP-N-acetylmuramoyl-L-alanyl-D-glutamate. ATP + UDP-N-acetylmuramoyl-L-alanine + D-Glutamate <=> ADP + Orthophosphate + UDP-N-acetylmuramoyl-L-alanyl-D-glutamate (R02783, EC 6.3.2.9). Catalysed by UDP-N-acetylmuramoylalanine--D-glutamate ligase: murD (STSP1_00348).
- D-Phenylalanine <=> Phenylpyruvate. D-Phenylalanine + 2-Oxoglutarate <=> Phenylpyruvate + D-Glutamate (R01582, EC 2.6.1.21). Catalysed by D-alanine transaminase: dat.
- LL-2,6-Diaminoheptanedioate <=> meso-2,6-Diaminoheptanedioate (R02735, EC 5.1.1.7). Catalysed by diaminopimelate epimerase: dapF (STSP1_00252).
- meso-2,6-Diaminoheptanedioate => L-Lysine. meso-2,6-Diaminoheptanedioate <=> L-Lysine + CO2 (R00451, EC 4.1.1.20). Catalysed by diaminopimelate decarboxylase: lysA (STSP1_00364).
- D-Lysine => 6-Amino-2-oxohexanoate. D-Lysine + 2-Oxo acid <=> 6-Amino-2-oxohexanoate + D-Amino acid (R02851, EC 2.6.1.21). Catalysed by D-alanine transaminase: dat.

Compounds on the reference map, across all species
Pyruvate; L-Glutamate; 2-Oxoglutarate; Oxaloacetate; Glycine; L-Alanine; L-Lysine; L-Aspartate; L-Arginine; L-Glutamine; L-Serine; L-Methionine; L-Ornithine; L-Phenylalanine; Acetaldehyde; L-Cysteine; D-Alanine; Putrescine; L-Histidine; L-Proline; Phenylpyruvate; L-Threonine; D-Glutamate; D-Aspartate; 5-Aminopentanoate; 2,5-Dioxopentanoate; D-Ornithine; N-Acetyl-L-glutamate; LL-2,6-Diaminoheptanedioate; meso-2,6-Diaminoheptanedioate; UDP-N-acetylmuramoyl-L-alanyl-D-glutamate; D-Lysine; D-Serine; D-Proline; D-Arginine; D-Cysteine; D-Glutamine; D-Threonine; D-Methionine; D-Alanyl-D-alanine; 5-Amino-2-oxopentanoic acid; Hydroxyproline; 4-Methylthio-2-oxobutanoic acid; Bacitracin; Cadaverine; D-Lombricine; 5-Oxo-D-proline; D-Phenylalanine; N-Phospho-D-lombricine; 6-Amino-2-oxohexanoate; 2-Amino-4-oxopentanoic acid; cis-4-Hydroxy-D-proline; 1-Pyrroline-2-carboxylate; 5-Guanidino-2-oxopentanoate; 5-D-Glutamyl-D-glutamyl-peptide; (2R,4S)-2,4-Diaminopentanoate; O-D-Alanyl-poly(ribitol phosphate); 1-Pyrroline-4-hydroxy-2-carboxylate; D-Alanyl-alanyl-poly(glycerolphosphate); (2R,5S)-2,5-Diaminohexanoate; N-Acetyl-D-phenylalanine; 2-Amino-5-oxohexanoate; Linatine; 2-Oxo-4-hydroxy-5-aminovalerate; Pyrrole-2-carboxylate; D-Histidine; Staphylopine; (2S)-2-Amino-4-{[(1R)-1-carboxy-2-(1H-imidazol-4-yl)ethyl]amino}butanoate; N-Acetyl-D-glutamate

Related pathways
- Glycolysis / Gluconeogenesis; Citrate cycle (TCA cycle); Alanine, aspartate and glutamate metabolism; Glycine, serine and threonine metabolism; Cysteine and methionine metabolism; Lysine biosynthesis; Lysine degradation; Arginine and proline metabolism; Histidine metabolism; Phenylalanine metabolism; Peptidoglycan biosynthesis; Pyruvate metabolism
